A KEGG organism pathway
Organism: Janthinobacterium rivuli (Prokaryotes > Bacteria > Betaproteobacteria > Janthinobacterium)
Derived from the reference map by orthology, which does not show that the pathway is active here.

Reactions:
* 2,5-Dioxopentanoate => 2-Oxoglutarate. 2,5-Dioxopentanoate + NADP+ + H2O <=> 2-Oxoglutarate + NADPH + H+ (R00264, EC 1.2.1.26). Catalysed by 2,5-dioxopentanoate dehydrogenase: P9875_02230.
* L-Alanine <=> D-Alanine (R00401, EC 5.1.1.1). Catalysed by alanine racemase: alr (P9875_19870), alr (P9875_20855).
* D-Alanine => D-Alanyl-D-alanine. ATP + 2 D-Alanine <=> ADP + Orthophosphate + D-Alanyl-D-alanine (R01150, EC 6.3.2.4). Catalysed by D-alanine-D-alanine ligase: P9875_05740.
* D-Glutamate => UDP-N-acetylmuramoyl-L-alanyl-D-glutamate. ATP + UDP-N-acetylmuramoyl-L-alanine + D-Glutamate <=> ADP + Orthophosphate + UDP-N-acetylmuramoyl-L-alanyl-D-glutamate (R02783, EC 6.3.2.9). Catalysed by UDP-N-acetylmuramoylalanine--D-glutamate ligase: murD (P9875_05720).
* L-Glutamate <=> D-Glutamate (R00260, EC 5.1.1.3). Catalysed by glutamate racemase: murI (P9875_06835).
* D-Serine <=> Pyruvate. D-Serine <=> Pyruvate + Ammonia (R00221, EC 4.3.1.18). Catalysed by D-serine dehydratase: P9875_14680.
* D-Phenylalanine => Phenylpyruvate. D-Phenylalanine + H2O + Quinone <=> Phenylpyruvate + Ammonia + Hydroquinone (R01374, EC 1.4.5.1). Catalysed by D-amino-acid dehydrogenase: P9875_00970, P9875_07660, P9875_10740, P9875_19875.
* LL-2,6-Diaminoheptanedioate <=> meso-2,6-Diaminoheptanedioate (R02735, EC 5.1.1.7). Catalysed by diaminopimelate epimerase: dapF (P9875_02735).
* meso-2,6-Diaminoheptanedioate => L-Lysine. meso-2,6-Diaminoheptanedioate <=> L-Lysine + CO2 (R00451, EC 4.1.1.20). Catalysed by diaminopimelate decarboxylase: lysA (P9875_11190), P9875_15525.

This pathway is D-Amino acid metabolism - Janthinobacterium rivuli.
KEGG pathway jri00470
Class: Metabolism > Metabolism of other amino acids
